Organism: Trochodendron aralioides
Source: MapMan bin assignment (PLAZA 5.0)

Genes assigned to this bin (2):
- TAR375G1066
- TAR580G0002

MapMan bin: Protein biosynthesis > organelle machinery > plastidial ribosome > large ribosomal subunit proteome > component psRPL11
Identifier: 17.7.2.1.9
Parent bin: Protein biosynthesis > organelle machinery > plastidial ribosome > large ribosomal subunit proteome
